Organism: Frondihabitans PAMC 28766 SR6, genome GCF_001577365.1 (Actinomycetota); 6 of 16 orthologous groups of one pathway present.

- RpoA, DNA-directed RNA polymerase, alpha subunit/40 kD subunit (COG0202): AX769_RS06155 (WP_066277132.1, 330 aa)
- RpoB, DNA-directed RNA polymerase, beta subunit/140 kD subunit (COG0085): AX769_RS05900 (WP_066277026.1, 1165 aa)
- RpoD, DNA-directed RNA polymerase, sigma subunit (sigma70/sigma32) (COG0568): AX769_RS04845 (WP_239451946.1, 343 aa), AX769_RS13395 (WP_066280180.1, 436 aa)
- RpoE, DNA-directed RNA polymerase specialized sigma subunit, sigma24 family (COG1595): AX769_RS02615 (WP_239451916.1, 203 aa), AX769_RS03390 (WP_239451927.1, 148 aa), AX769_RS03610 (WP_239452079.1, 139 aa), AX769_RS05255 (WP_066276728.1, 168 aa), AX769_RS05765 (WP_066276960.1, 196 aa), AX769_RS06725 (WP_066283279.1, 200 aa), AX769_RS08275 (WP_066278070.1, 188 aa), AX769_RS13845 (WP_239451793.1, 198 aa), AX769_RS15165 (WP_157887660.1, 221 aa), AX769_RS16545 (WP_066281576.1, 184 aa), AX769_RS20905 (WP_204249414.1, 192 aa), AX769_RS21050 (WP_082764148.1, 189 aa), AX769_RS21055 (WP_157887850.1, 203 aa), AX769_RS21745 (WP_066284490.1, 175 aa), AX769_RS21750 (WP_066284492.1, 192 aa), AX769_RS21755 (WP_066284494.1, 186 aa), AX769_RS21845 (WP_082764184.1, 259 aa), AX769_RS22270 (WP_304440150.1, 220 aa), AX769_RS22920 (WP_239451955.1, 189 aa)
- RpoZ, DNA-directed RNA polymerase, subunit K/omega (COG1758): AX769_RS12960 (WP_066280005.1, 88 aa)
- FliA, DNA-directed RNA polymerase specialized sigma subunit (COG1191): AX769_RS05470 (WP_066276828.1, 275 aa)
Not found in this genome: RpoC (COG0086), RpoE (COG3343), RpoEps (COG5503), RpoF (COG1460), RpoN (COG1508), RPB5 (COG2012), RPB7 (COG1095), RPB9 (COG1594), RPB11 (COG1761), RPC10 (COG1996)

Pathway or system: RNA polymerase.
